# Porphyrin metabolism - Citrobacter enshiensis
KEGG pathway cens00860
Organism: Citrobacter enshiensis (Prokaryotes > Bacteria > Enterobacteria > Citrobacter)
Genes are placed on KEGG's reference pathway by orthology. The organism may not use every step.
Class: Metabolism > Metabolism of cofactors and vitamins

Heme biosynthesis, plants and bacteria, glutamate => heme (module M00121, complete in this genome)
Step 1: L-Glutamate => L-Glutamyl-tRNA(Glu). tRNA(Glu) + L-Glutamate + ATP <=> L-Glutamyl-tRNA(Glu) + Diphosphate + AMP (R05578, EC 6.1.1.17). Catalysed by glutamyl-tRNA synthetase: gltX (P2W74_06935).
Step 2: L-Glutamyl-tRNA(Glu) => (S)-4-Amino-5-oxopentanoate. L-Glutamyl-tRNA(Glu) + NADPH + H+ <=> (S)-4-Amino-5-oxopentanoate + tRNA(Glu) + NADP+ (R04109, EC 1.2.1.70). Catalysed by glutamyl-tRNA reductase: hemA (P2W74_10490).
Step 3: (S)-4-Amino-5-oxopentanoate => 5-Aminolevulinate. 5-Aminolevulinate <=> (S)-4-Amino-5-oxopentanoate (R02272, EC 5.4.3.8). Catalysed by glutamate-1-semialdehyde 2,1-aminomutase: hemL (P2W74_18775).
Step 4: 5-Aminolevulinate => Porphobilinogen. 2 5-Aminolevulinate <=> Porphobilinogen + 2 H2O (R00036, EC 4.2.1.24). Catalysed by porphobilinogen synthase: hemB (P2W74_17670).
Step 5: Porphobilinogen => Hydroxymethylbilane. 4 Porphobilinogen + H2O <=> Hydroxymethylbilane + 4 Ammonia (R00084, EC 2.5.1.61). Catalysed by hydroxymethylbilane synthase: hemC (P2W74_22945).
Step 6: Hydroxymethylbilane => Uroporphyrinogen III. Hydroxymethylbilane <=> Uroporphyrinogen III + H2O (R03165, EC 4.2.1.75). Catalysed by uroporphyrinogen-III synthase: hemD (P2W74_22950).
Step 7: Uroporphyrinogen III => Coproporphyrinogen III. Uroporphyrinogen III <=> Coproporphyrinogen III + 4 CO2 (R03197, EC 4.1.1.37). Catalysed by uroporphyrinogen decarboxylase: hemE (P2W74_21755).
Step 8: Coproporphyrinogen III => Protoporphyrinogen IX. Coproporphyrinogen III + Oxygen <=> Protoporphyrinogen IX + 2 CO2 + 2 H2O (R03220, EC 1.3.3.3). Catalysed by coproporphyrinogen III oxidase: hemF (P2W74_06745). Alternatively: Coproporphyrinogen III + 2 S-Adenosyl-L-methionine <=> Protoporphyrinogen IX + 2 CO2 + 2 L-Methionine + 2 5'-Deoxyadenosine (R06895, EC 1.3.98.3). Catalysed by oxygen-independent coproporphyrinogen III oxidase: hemN (P2W74_22665).
Step 9: Protoporphyrinogen IX => Protoporphyrin. Protoporphyrinogen IX + 3 Quinone <=> Protoporphyrin + 3 Hydroquinone (R09489, EC 1.3.5.3). Catalysed by menaquinone-dependent protoporphyrinogen oxidase: hemG (P2W74_22745).
Step 10: Protoporphyrin => Heme. Protoporphyrin + Fe2+ <=> Heme + 2 H+ (R00310, EC 4.98.1.1). Catalysed by protoporphyrin/coproporphyrin ferrochelatase: hemH (P2W74_17045).

Siroheme biosynthesis, glutamyl-tRNA => siroheme (module M00846, complete in this genome)
Step 1: L-Glutamyl-tRNA(Glu) => (S)-4-Amino-5-oxopentanoate. Reaction R04109 (hemA), as in step 2 of module M00121.
Step 2: (S)-4-Amino-5-oxopentanoate => 5-Aminolevulinate. Reaction R02272 (hemL), as in step 3 of module M00121.
Step 3: 5-Aminolevulinate => Porphobilinogen. Reaction R00036 (hemB), as in step 4 of module M00121.
Step 4: Porphobilinogen => Hydroxymethylbilane. Reaction R00084 (hemC), as in step 5 of module M00121.
Step 5: Hydroxymethylbilane => Uroporphyrinogen III. Reaction R03165 (hemD), as in step 6 of module M00121.
Step 6: Uroporphyrinogen III => Precorrin 2. 2 S-Adenosyl-L-methionine + Uroporphyrinogen III <=> 2 S-Adenosyl-L-homocysteine + Precorrin 2 (R03194, EC 2.1.1.107). Catalysed by uroporphyrin-III C-methyltransferase / precorrin-2 dehydrogenase / sirohydrochlorin ferrochelatase: cysG (P2W74_01600); uroporphyrin-III C-methyltransferase: cobA (P2W74_15960); uroporphyrin-III C-methyltransferase: hemX (P2W74_22955).
Step 7: Precorrin 2 => Sirohydrochlorin. Precorrin 2 + NAD+ <=> Sirohydrochlorin + NADH + H+ (R03947, EC 1.3.1.76). Catalysed by uroporphyrin-III C-methyltransferase / precorrin-2 dehydrogenase / sirohydrochlorin ferrochelatase: cysG.
Step 8: Sirohydrochlorin => Siroheme. Siroheme + 2 H+ <=> Fe2+ + Sirohydrochlorin (R02864, EC 4.99.1.4). Catalysed by uroporphyrin-III C-methyltransferase / precorrin-2 dehydrogenase / sirohydrochlorin ferrochelatase: cysG.

Further reactions
Cobalt-precorrin 4 => Cobalt-precorrin 5A. Cobalt-precorrin 4 + S-Adenosyl-L-methionine <=> Cobalt-precorrin 5A + S-Adenosyl-L-homocysteine (R05810, EC 2.1.1.271). Catalysed by precorrin-4/cobalt-precorrin-4 C11-methyltransferase: P2W74_08850.
Cobalt-precorrin 5A => Cobalt-precorrin 5B. Cobalt-precorrin 5A + H2O <=> Cobalt-precorrin 5B + Acetaldehyde (R07772, EC 3.7.1.12). Catalysed by cobalt-precorrin 5A hydrolase: cbiG (P2W74_08855).
Cobalt-precorrin 5B => Cobalt-precorrin 6. Cobalt-precorrin 5B + S-Adenosyl-L-methionine <=> Cobalt-precorrin 6 + S-Adenosyl-L-homocysteine (R07773, EC 2.1.1.195). Catalysed by cobalt-precorrin-5B (C1)-methyltransferase: cbiD (P2W74_08835).
Cobalt-precorrin 7 => Cobalt-precorrin 8. Cobalt-precorrin 7 + S-Adenosyl-L-methionine <=> Cobalt-precorrin 8 + S-Adenosyl-L-homocysteine (R07775, EC 2.1.1.289). Catalysed by cobalt-precorrin-7 (C5)-methyltransferase: P2W74_08840.
Cobalt-precorrin 8 <=> Cobyrinate (R05814, EC 5.4.99.60). Catalysed by precorrin-8X/cobalt-precorrin-8 methylmutase: P2W74_08830.
Cobyrinate => Cob(II)yrinate a,c diamide. Cobyrinate + 2 L-Glutamine + 2 ATP + 2 H2O <=> Cob(II)yrinate a,c diamide + 2 L-Glutamate + 2 ADP + 2 Orthophosphate (R05815, EC 6.3.5.11). Catalysed by cobyrinic acid a,c-diamide synthase: P2W74_08820.
Precorrin 4 => Precorrin 5. S-Adenosyl-L-methionine + Precorrin 4 <=> S-Adenosyl-L-homocysteine + Precorrin 5 (R05181, EC 2.1.1.133). Catalysed by precorrin-4/cobalt-precorrin-4 C11-methyltransferase: P2W74_08850.
Precorrin 8X <=> Hydrogenobyrinate (R05177, EC 5.4.99.61). Catalysed by precorrin-8X/cobalt-precorrin-8 methylmutase: P2W74_08830.
Hydrogenobyrinate => Hydrogenobyrinate a,c diamide. Hydrogenobyrinate + 2 L-Glutamine + 2 ATP + 2 H2O <=> Hydrogenobyrinate a,c diamide + 2 Orthophosphate + 2 L-Glutamate + 2 ADP (R05224, EC 6.3.5.9). Catalysed by cobyrinic acid a,c-diamide synthase: P2W74_08820.
Cob(II)yrinate a,c diamide => Adenosyl cobyrinate a,c diamide. 2 ATP + 2 Cob(II)yrinate a,c diamide + [Reduced NADPH---hemoprotein reductase] <=> 2 Triphosphate + 2 Adenosyl cobyrinate a,c diamide + [Oxidized NADPH---hemoprotein reductase] (R12184, EC 2.5.1.17). Catalysed by cob(I)alamin adenosyltransferase: cobO (P2W74_11090), cobO (P2W74_15950).
Adenosyl cobyrinate hexaamide => Adenosyl cobinamide. ATP + Adenosyl cobyrinate hexaamide + (R)-1-Aminopropan-2-ol <=> ADP + Orthophosphate + Adenosyl cobinamide (R07302, EC 6.3.1.10). Catalysed by adenosylcobinamide-phosphate synthase: cbiB (P2W74_08825).
Adenosyl cobyrinate hexaamide => Adenosyl cobinamide phosphate. Adenosyl cobyrinate hexaamide + D-1-Aminopropan-2-ol O-phosphate + ATP <=> Adenosyl cobinamide phosphate + ADP + Orthophosphate (R06529, EC 6.3.1.10). Catalysed by adenosylcobinamide-phosphate synthase: cbiB.
N1-(5-Phospho-alpha-D-ribosyl)-5,6-dimethylbenzimidazole => alpha-Ribazole. N1-(5-Phospho-alpha-D-ribosyl)-5,6-dimethylbenzimidazole + H2O <=> alpha-Ribazole + Orthophosphate (R04594, EC 3.1.3.73). Catalysed by alpha-ribazole phosphatase: P2W74_16345.
Coproporphyrin III => Fe-coproporphyrin III. Fe-coproporphyrin III + 2 H+ <=> Coproporphyrin III + Fe2+ (R11329, EC 4.99.1.9). Catalysed by protoporphyrin/coproporphyrin ferrochelatase: hemH.
Cob(I)yrinate a,c diamide => Adenosyl cobyrinate a,c diamide. Cob(I)yrinate a,c diamide + ATP <=> Adenosyl cobyrinate a,c diamide + Triphosphate (R05220, EC 2.5.1.17). Catalysed by cob(I)alamin adenosyltransferase: cobO.
Uroporphyrinogen I => Coproporphyrinogen I. Uroporphyrinogen I <=> Coproporphyrinogen I + 4 CO2 (R04972, EC 4.1.1.37). Catalysed by uroporphyrinogen decarboxylase: hemE.
Fe2+ => Fe3+. Oxygen + 4 Fe2+ + 4 H+ <=> 4 Fe3+ + 2 H2O (R00078, EC 1.16.3.1). Catalysed by bacterioferritin: bfr (P2W74_01785).
Bilirubin beta-diglucuronide => D-Urobilinogen. Bilirubin beta-diglucuronide + 2 H2O + 3 Reduced acceptor <=> D-Urobilinogen + 2 D-Glucuronate + 3 Acceptor (R04979, EC 3.2.1.31). Catalysed by beta-glucuronidase: P2W74_04200.
Heme => Heme O. Heme + H2O + trans,trans-Farnesyl diphosphate <=> Heme O + Diphosphate (R07411, EC 2.5.1.141). Catalysed by heme o synthase: cyoE (P2W74_17325).
Cob(I)alamin => Cobamide coenzyme. ATP + Cob(I)alamin <=> Triphosphate + Cobamide coenzyme (R01492, EC 2.5.1.154, 2.5.1.17). Catalysed by ethanolamine utilization cobalamin adenosyltransferase: eutT (P2W74_06665); cob(I)alamin adenosyltransferase: cobO.
L-Threonine O-3-phosphate => D-1-Aminopropan-2-ol O-phosphate. L-Threonine O-3-phosphate <=> D-1-Aminopropan-2-ol O-phosphate + CO2 (R06530, EC 4.1.1.81). Catalysed by threonine-phosphate decarboxylase: cobD (P2W74_16340).
Cobinamide => Adenosyl cobinamide. ATP + Cobinamide <=> Triphosphate + Adenosyl cobinamide (R07268, EC 2.5.1.17). Catalysed by cob(I)alamin adenosyltransferase: cobO.

Modules complete in this genome
Heme biosynthesis, plants and bacteria, glutamate => heme (M00121)
Siroheme biosynthesis, glutamyl-tRNA => siroheme (M00846)
